Organism: Ananas comosus
Source: MapMan bin assignment (PLAZA 5.0)

Genes assigned to this bin (1):
- Aco002506

MapMan bin: Multi-process regulation > TOR (Target Of Rapamycin) signalling > TORC complex > phosphatidylinositol kinase component TOR
Identifier: 27.10.1.1
Parent bin: Multi-process regulation > TOR (Target Of Rapamycin) signalling > TORC complex
